Pathway: Steroid biosynthesis - Candidatus Uabimicrobium helgolandensis
KEGG pathway uhl00100
Organism: Candidatus Uabimicrobium helgolandensis (Prokaryotes > Bacteria > Planctomycetota > Uabimicrobium)
Derived from the reference map by orthology, which does not show that the pathway is active here.
Class: Metabolism > Lipid metabolism

Reactions
* trans,trans-Farnesyl diphosphate => Presqualene diphosphate. 2 trans,trans-Farnesyl diphosphate <=> Diphosphate + Presqualene diphosphate (R00702, EC 2.5.1.21). Catalysed by farnesyl-diphosphate farnesyltransferase: UABHE_003166.
* Presqualene diphosphate => Squalene. Presqualene diphosphate + NADPH + H+ <=> Diphosphate + Squalene + NADP+ (R02872, EC 2.5.1.21). Catalysed by farnesyl-diphosphate farnesyltransferase: UABHE_003166.
